L-histidine degradation into L-glutamate in Candidatus Cryosericum terrychapinii

Class: Amino-acid degradation. Proteins placed by automatic annotation (unreviewed entries).

Sub-pathway: N-formimidoyl-L-glutamate from L-histidine
Step 2 of 3: urocanate hydratase (EC 4.2.1.49). Genes: hutU (SMC7_05005, A0A398D3D5)
  4-imidazolone-5-propanoate = trans-urocanate + H2O [RHEA:13101]
Step 3 of 3: imidazolonepropionase (EC 3.5.2.7). Genes: hutI (SMC7_00055, A0A398D3R0)
  4-imidazolone-5-propanoate + H2O = N-formimidoyl-L-glutamate [RHEA:23660]

Not placed at a step:
Other members. Genes: ftcD (SMC7_00050, A0A398CU42)
